MapMan bin: RNA processing > spliceosome-mediated pre-mRNA splicing > spliceosome-associated non-snRNP factor activities > RNA splicing factor *(SCL28/30/33)
Species: Solanum tuberosum
Database: MapMan bin assignment (Mercator4 v7, UniTato)
Identifier: 15.1.6.2
Parent bin: RNA processing > spliceosome-mediated pre-mRNA splicing > spliceosome-associated non-snRNP factor activities

Genes assigned to this bin (3):
- Soltu.DM.01G001350
- Soltu.DM.01G023310
- Soltu.DM.12G000050
